L-lysine degradation via saccharopine pathway in Psychrobacter sanguinis

Class: Amino-acid degradation. Proteins placed by automatic annotation (unreviewed entries).

Sub-pathway: glutaryl-CoA from L-lysine
Step 6 of 6: dihydrolipoyllysine-residue succinyltransferase (EC 2.3.1.61). Genes: odhB (GB996_01980, A0A844LY17)
  N(6)-[(R)-dihydrolipoyl]-L-lysyl-[protein] + succinyl-CoA = N(6)-[(R)-S(8)-succinyldihydrolipoyl]-L-lysyl-[protein] + CoA [RHEA:15213]
